L-rhamnose degradation in Liquorilactobacillus sucicola DSM 21376 = JCM 15457

Class: Carbohydrate degradation. Proteins placed by automatic annotation (unreviewed entries).

Sub-pathway: glycerone phosphate from L-rhamnose
Step 1 of 3: L-rhamnose isomerase (EC 5.3.1.14). Genes: rhaA (FD15_GL000434, A0A023CWS5)
  L-rhamnopyranose = L-rhamnulose [RHEA:23160]
Step 2 of 3: rhamnulokinase (EC 2.7.1.5). Genes: rhaB (FD15_GL000432, A0A0R2DS80)
  L-rhamnulose + ATP = L-rhamnulose 1-phosphate + ADP + H(+) [RHEA:20117]
Step 3 of 3: rhamnulose-1-phosphate aldolase (EC 4.1.2.19). Genes: rhaD (FD15_GL000435, A0A023CX14)
  L-rhamnulose 1-phosphate = (S)-lactaldehyde + dihydroxyacetone phosphate [RHEA:19689]
